Canavanine biosynthesis

Organism: Cannabis sativa subsp. indica
Source: Plant Reactome R-CSK-1119444; GO: amino acid biosynthetic process (GO:0008652)

Inferred computationally, by protein orthology, from the curated rice pathway; names of forms and residue numbers follow that pathway's proteins.

Part of: Amino acid biosynthesis

Steps in order:

Step 1. L-canaline+carbamoyl-phosphate->O-ureidohomoserine+phosphate
Reaction: L-canaline + CAP => O-ureidohomoserine + Pi
Location: cytosol
Catalyst: Ornithine carbamoyltransferase, ornithine carbamoyltransferase activity (EC 2.1.3.3)
Where:
  CAP = carbamoyl phosphate(2-)
  Ornithine carbamoyltransferase = any of PK11466.1, PK11254.1
Leads to: step 2

Step 2. O-ureidohomoserine+L-aspartate+ATP->canavaninosuccinate+AMP+diphosphate
Reaction: O-ureidohomoserine + L-Asp + ATP => canavaninosuccinate + AMP + PPi
Location: cytosol
Catalyst: Homologues of argininosuccinate synthase (LOC_OS12G13320.1), argininosuccinate synthase activity (EC 6.3.4.5)
Where:
  L-Asp = L-aspartate(1-)
  Homologues of argininosuccinate synthase (LOC_OS12G13320.1) = any of PK08061.1, PK07047.1, PK03645.1
Leads to: step 3

Step 3. canavaninosuccinate->canavanine+fumarate
Reaction: canavaninosuccinate => canavanine + FUMA
Location: cytosol
Catalyst: PK07682.1, argininosuccinate lyase activity (EC 4.3.2.1)
Where:
  canavanine = L-canavanine
  FUMA = fumarate(2-)

Genes (6): PK03645.1, PK07047.1, PK07682.1, PK08061.1, PK11254.1, PK11466.1